Pathway: Cationic antimicrobial peptide (CAMP) resistance - Meiothermus ruber DSM 1279
KEGG pathway mrb01503
Organism: Meiothermus ruber DSM 1279 (Prokaryotes > Bacteria > Deinococcota > Meiothermus)
The steps and any description are KEGG's general ones. This genome's genes are matched to them by orthology.
Class: Human Diseases > Drug resistance: antimicrobial

Interactions and regulation (reference wiring, genes placed by orthology):
* Key: -> activation, -| inhibition, => induced expression, =| repressed expression, --- binding, -+- dissociation, ..> indirect effect, -/- lost interaction, ... state change.
* Mrub_2764 [lpxA] -> KDO2-lipid A

Genes:
* Mrub_1472: N-acetylmuramoyl-L-alanine amidase [K01448; EC 3.5.1.28]
* Mrub_0091: cell wall hydrolase/autolysin [K01448; EC 3.5.1.28]
* Mrub_2206: N-acetylmuramoyl-L-alanine amidase [K01448; EC 3.5.1.28]
* Mrub_2384: N-acetylmuramoyl-L-alanine amidase [K01448; EC 3.5.1.28]
* Mrub_1420: cell wall hydrolase/autolysin [K01448; EC 3.5.1.28]
* Mrub_1549: cell wall hydrolase/autolysin [K01448; EC 3.5.1.28]
* Mrub_1119: peptidase S1 and S6 chymotrypsin/Hap [K04771; EC 3.4.21.107]
* Mrub_2582: PDZ/DHR/GLGF domain protein [K04771; EC 3.4.21.107]
* Mrub_2789: peptidyl-prolyl cis-trans isomerase cyclophilin type [K03767; EC 5.2.1.8]
* Mrub_2976: outer membrane efflux protein [K12340]
* Mrub_2977: outer membrane efflux protein [K12340]
* Mrub_1495: outer membrane efflux protein [K12340]
* Mrub_2764: acyl-(acyl-carrier-protein)--UDP-N-acetylglucosamine O-acyltransferase [K00677; EC 2.3.1.129]
